Oxidative phosphorylation in Dendroctonus ponderosae

Class: Energy metabolism. Proteins placed by automatic annotation (unreviewed entries).

Member: cytochrome-c oxidase (EC 7.1.1.9). Genes: COI (A1Y9Z1)
  4 Fe(II)-[cytochrome c] + O2 + 8 H(+)(in) = 4 Fe(III)-[cytochrome c] + 2 H2O + 4 H(+)(out) [RHEA:11436]
Other members. Genes: J3JV65, J3JWR3, J3JXV3, J3JXX4
